Riboflavin biosynthesis in Hyunsoonleella jejuensis

Class: Cofactor biosynthesis. Proteins placed by automatic annotation (unreviewed entries).

Sub-pathway: 2-hydroxy-3-oxobutyl phosphate from D-ribulose 5-phosphate
Step 1 of 1: 3,4-dihydroxy-2-butanone-4-phosphate synthase (EC 4.1.99.12). Genes: ribB (SAMN05421824_2706, A0A1H9KDG1)
  D-ribulose 5-phosphate = (2S)-2-hydroxy-3-oxobutyl phosphate + formate + H(+) [RHEA:18457]

Sub-pathway: 5-amino-6-(D-ribitylamino)uracil from GTP
Step 2 of 4: diaminohydroxyphosphoribosylaminopyrimidine deaminase (EC 3.5.4.26); 5-amino-6-(5-phosphoribosylamino)uracil reductase (EC 1.1.1.193). Genes: SAMN05421824_2751 (A0A1H9KGZ1)
  2,5-diamino-6-hydroxy-4-(5-phosphoribosylamino)-pyrimidine + H2O + H(+) = 5-amino-6-(5-phospho-D-ribosylamino)uracil + NH4(+) [RHEA:21868]
  5-amino-6-(5-phospho-D-ribitylamino)uracil + NADP(+) = 5-amino-6-(5-phospho-D-ribosylamino)uracil + NADPH + H(+) [RHEA:17845]

Sub-pathway: riboflavin from 2-hydroxy-3-oxobutyl phosphate and 5-amino-6-(D-ribitylamino)uracil
Step 1 of 2: 6,7-dimethyl-8-ribityllumazine synthase (EC 2.5.1.78). Genes: ribH (SAMN05421824_2181, A0A1H9IH34)
  (2S)-2-hydroxy-3-oxobutyl phosphate + 5-amino-6-(D-ribitylamino)uracil = 6,7-dimethyl-8-(1-D-ribityl)lumazine + phosphate + 2 H2O + H(+) [RHEA:26152]
